Organism: Lacticaseibacillus brantae DSM 23927. Proteins placed by automatic annotation (unreviewed entries).

Sub-pathway: UDP from UMP (UMPK route)
Step 1 of 1: UMP kinase (EC 2.7.4.22). Genes: pyrH (FC34_GL000477, A0A0R2B0I1)
  UMP + ATP = UDP + ADP [RHEA:24400]

Sub-pathway: CTP from UDP
Step 2 of 2: CTP synthase (glutamine hydrolyzing) (EC 6.3.4.2). Genes: pyrG (FC34_GL001746, A0A0R2B6K7)
  UTP + L-glutamine + ATP + H2O = CTP + L-glutamate + ADP + phosphate + 2 H(+) [RHEA:26426]
  L-glutamine + H2O = L-glutamate + NH4(+) [RHEA:15889]
  UTP + NH4(+) + ATP = CTP + ADP + phosphate + 2 H(+) [RHEA:16597]

Pathway: CTP biosynthesis via de novo pathway (pyrimidine metabolism) in Lacticaseibacillus brantae DSM 23927.
